Polymyxin Resistance (SMP0478933)

Organism: Neisseria macacae ATCC 33926
Category: Metabolite Pathway / Metabolic
Propagated by homology from SMP0002065

Reactions among these elements:
1. 4-deoxy-4-formamido-α-L-arabinopyranosyl ditrans,octacis-undecaprenyl phosphate + Water => 4-Amino-4-deoxy-α-L-arabinopyranosyl di-trans,octa-cis-undecaprenyl phosphate + Formic acid

Proteins:
Methionyl-tRNA formyltransferase; 8-amino-7-oxononanoate synthase; Membrane protein

Genes in the diagram:
fmt, pglC, HMPREF9418_2006, HMPREF9418_2644

Compounds and other labels in the diagram:
(KDO)2-lipid A; 10-Formyltetrahydrofolate; 4-Amino-4-deoxy-α-L-arabinopyranosyl di-trans,octa-cis-undecaprenyl phosphate; 4-deoxy-4-formamido-α-L-arabinopyranosyl ditrans,octacis-undecaprenyl phosphate; Carbon dioxide; di-trans,octa-cis-undecaprenyl diphosphate; di-trans,octa-cis-undecaprenyl phosphate; Formic acid; Hydrogen Ion; L-Ara4N-modified KDO2-Lipid A; L-Glutamic acid; NAD; NADH; Oxoglutaric acid; Tetrahydrofolate; UDP-4-amino-4-deoxy-β-L-arabinopyranose; UDP-4-deoxy-4-formamido-β-L-arabinopyranose; UDP-β-L-Threo-pentapyranos-4-ulose; Uridine diphosphate glucuronic acid; Water

Summary:
UDP-glucuronic acid compound undergoes a NAD dependent reaction through a bifunctional polymyxin resistance protein to produce UDP-Beta-L-threo-pentapyranos-4-ulose. This compound then reacts with L-glutamic acid through a UDP-4-amino-4-deoxy-L-arabinose--oxoglutarate aminotransferase to produce an oxoglutaric acid and UDP-4-amino-4-deoxy-beta-L-arabinopyranose The latter compound interacts with a N10-formyl-tetrahydrofolate through a bifunctional polymyxin resistance protein ArnA, resulting in a tetrahydrofolate, a hydrogen ion and a UDP-4-deoxy-4-formamido-beta-L-arabinopyranose, which in turn reacts with a product of the methylerythritol phosphate and polysoprenoid biosynthesis pathway, di-trans,octa-cis-undecaprenyl phosphate to produce a 4-deoxy-4-formamido-alpha-L-arabinopyranosyl ditrans, octacis-undecaprenyl phosphate. The compound 4-deoxy-4-formamido-alpha-L-arabinopyranosyl ditrans, octacis-undecaprenyl phosphate hypothetically reacts with water and results in the release of a formic acid and 4-amino-4-deoxy-α-L-arabinopyranosyl ditrans,octacis-undecaprenyl phosphate which in turn reacts with a KDO2-lipid A through a 4-amino-4-deoxy-L-arabinose transferase resulting in the release of a di-trans,octa-cis-undecaprenyl phosphate and a L-Ara4N-modified KDO2-Lipid A